Organism: Brassica napus

Inferred computationally, by protein orthology, from the curated rice pathway; names of forms and residue numbers follow that pathway's proteins.

Steps in order:

Reaction 1: homoserine kinase
Reaction: homoserine + ATP -> O-phospho-L-homoserine + ADP
Compartment: plastid stroma
Enzyme or catalyst: Homologues of GHMP kinases ATP-binding protein (LOC_OS02G58510.1) [cytosol], homoserine kinase activity (EC 2.7.1.39)
Where:
  homoserine = L-homoserine
  Homologues of GHMP kinases ATP-binding protein (LOC_OS02G58510.1) = any of GSBRNA2T00054414001, GSBRNA2T00035737001, GSBRNA2T00147400001, GSBRNA2T00007374001, LOC106382058, LOC106358828
Follows, from another pathway: homoserine dehydrogenase
Leads to: step 2

Reaction 2: threonine synthase
Reaction: O-phospho-L-homoserine + H2O -> Pi + L-Thr
Compartment: cytosol
Enzyme or catalyst: Homologues of threonine synthase (LOC_OS01G49890.1), threonine synthase activity (EC 4.2.3.1)
Where:
  L-Thr = L-threonine zwitterion
  Homologues of threonine synthase (LOC_OS01G49890.1) = any of LOC106390072, LOC106418158, GSBRNA2T00076816001, GSBRNA2T00088673001, GSBRNA2T00078762001, GSBRNA2T00137182001

Genes (12): GSBRNA2T00007374001, GSBRNA2T00035737001, GSBRNA2T00054414001, GSBRNA2T00076816001, GSBRNA2T00078762001, GSBRNA2T00088673001, GSBRNA2T00137182001, GSBRNA2T00147400001, LOC106358828, LOC106382058, LOC106390072, LOC106418158

Pathway: Threonine biosynthesis from homoserine
Plant Reactome R-BNA-1119262; GO: L-threonine biosynthetic process (GO:0009088)

Parent pathway: Amino acid biosynthesis